Organism: Rattus norvegicus (translated from human by orthology)

Regulation collected from pathway and interaction resources:
- Ube2i (SUMO-conjugating enzyme UBC9) acts on [this gene product] [HINT, HPRD, HPRD-phos, IntAct, Lit-BM-17, SPIKE; PMID 12072434, 24835590, 17145710]
- Signalling regulators without a cited paper, each activates [this gene product]: Tp63 [Wang]
- Esr1 induces transcription of [this gene product] [DoRothEA-A, HOCOMOCO, HTRI, HTRIdb, JASPAR, PAZAR, RegNetwork, TRED, DoRothEA confidence A; PMID 14565844, 18414489, 20034404]
- Sp3 represses transcription of [this gene product] [ExTRI, NTNU.Curated; PMID 12733991, 12801994]
- Sp1 (Transcription factor Sp1) induces transcription of [this gene product] [ExTRI, NTNU.Curated; PMID 12801994]
- Binding partners, no direction known: Cited2 [HINT, HPRD, Lit-BM-17, SPIKE; PMID 11744733, 12586840, 17145710]; Tp53 [HPRD, SPIKE; PMID 12226108, 16713569]

Target: Tfap2c
Identifier: A0A8I5XWF9